Organism: Haloarcula mannanilytica. Proteins placed by automatic annotation (unreviewed entries).

Member: sn-glycerol-1-phosphate dehydrogenase (EC 1.1.1.261). Genes: egsA (Harman_07380, A0A4C2EJL6)
  sn-glycerol 1-phosphate + NAD(+) = dihydroxyacetone phosphate + NADH + H(+) [RHEA:21412]
  sn-glycerol 1-phosphate + NADP(+) = dihydroxyacetone phosphate + NADPH + H(+) [RHEA:21416]
Member: phosphoglycerol geranylgeranyltransferase (EC 2.5.1.41). Genes: Harman_27810 (A0A4C2EKJ2)
  sn-glycerol 1-phosphate + (2E,6E,10E)-geranylgeranyl diphosphate = sn-3-O-(geranylgeranyl)glycerol 1-phosphate + diphosphate [RHEA:23404]
Member: CDP-2,3-bis-(O-geranylgeranyl)-sn-glycerol synthase (EC 2.7.7.67). Genes: carS (Harman_13410, A0A4C2EG18)
  2,3-bis-O-(geranylgeranyl)-sn-glycerol 1-phosphate + CTP + H(+) = CDP-2,3-bis-O-(geranylgeranyl)-sn-glycerol + diphosphate [RHEA:25690]

Pathway: glycerophospholipid metabolism (membrane lipid metabolism) in Haloarcula mannanilytica.
